L-methionine biosynthesis via de novo pathway in Poseidonibacter parvus

Class: Amino-acid biosynthesis. Proteins placed by automatic annotation (unreviewed entries).

Sub-pathway: L-homoserine from L-aspartate
Step 1 of 3: aspartate kinase (EC 2.7.2.4). Genes: LPB137_07410 (A0A1P8KM96)
  L-aspartate + ATP = 4-phospho-L-aspartate + ADP [RHEA:23776]
Step 2 of 3: aspartate-semialdehyde dehydrogenase (EC 1.2.1.11). Genes: asd (LPB137_09780, A0A1P8KNG8)
  L-aspartate 4-semialdehyde + phosphate + NADP(+) = 4-phospho-L-aspartate + NADPH + H(+) [RHEA:24284]

Sub-pathway: L-methionine from L-homocysteine (MetE route)
Step 1 of 1: 5-methyltetrahydropteroyltriglutamate--homocysteine S-methyltransferase (EC 2.1.1.14). Genes: metE (LPB137_02065, A0A1P8KJH2)
  5-methyltetrahydropteroyltri-L-glutamate + L-homocysteine = tetrahydropteroyltri-L-glutamate + L-methionine [RHEA:21196]

Sub-pathway: L-methionine from L-homocysteine (MetH route)
Step 1 of 1: methionine synthase (EC 2.1.1.13). Genes: LPB137_00865 (A0A1P8KIV6)
  (6S)-5-methyl-5,6,7,8-tetrahydrofolate + L-homocysteine = (6S)-5,6,7,8-tetrahydrofolate + L-methionine [RHEA:11172]

Sub-pathway: O-acetyl-L-homoserine from L-homoserine
Step 1 of 1: homoserine O-acetyltransferase (EC 2.3.1.31). Genes: metXA (LPB137_06665, A0A1P8KLX8)
  L-homoserine + acetyl-CoA = O-acetyl-L-homoserine + CoA [RHEA:13701]

Not placed at a step:
Other members. Genes: LPB137_00450 (A0A1P8KIM7)
